Clusters of the STRING functional association network
Organism: Paenibacillus lautus

Selenocompound metabolism, and Cysteine synthase: ahcY, OME96359.1, MetH, OME93139.1, CysK, OME89965.1, OME89966.1, metAA, OME89352.1, OME89092.1, CysK-2
Homocysteine-binding domain, and Hydrolase activity, acting on ether bonds: ahcY, OME96359.1, MetH, OME89965.1, OME89092.1
Mixed, incl. NlpA lipoprotein, and Amino-acid transport: OME92952.1, OME92953.1, OME92954.1, OME90319.1, OME90320.1, metN, OME90322.1
Amino acid salvage, and Proline biosynthesis: proC, OME96670.1, mtnB, mtnX, OME96673.1, proC-2, proA, proB, mtnD, mtnK, mtnA
Amino acid salvage: mtnB, mtnX, OME96673.1, mtnD, mtnK, mtnA
Proline biosynthesis: proC, OME96670.1, proC-2, proA, proB
Spermidine biosynthetic process: OME96325.1, speH, speD, speE, SpeB
Mixed, incl. Isoprene biosynthesis, and DNA catabolic process: OME96520.1, AmaP, OME96522.1, nusB, xseA, xseB, OME96527.1, dxs, OME96529.1, OME96530.1, argR, RecN, ispG, ispH, dxr, ispF, ispD, ispE
Mixed, incl. DNA catabolic process, and Alkaline shock protein Asp23: OME96520.1, AmaP, OME96522.1, nusB, xseA, xseB, OME96527.1, OME96529.1, OME96530.1, argR, RecN
DNA catabolic process, and Host cell: nusB, xseA, xseB, OME96527.1, OME96529.1
Isopentenyl diphosphate metabolic process: ispG, ispH, ispF, ispD, ispE
Mostly uncharacterized, incl. Exonuclease, and glycyl-tRNA aminoacylation: OME96199.1, OME96200.1, addB, addA, sbcD, OME96203.1, OME96204.1, OME96206.1, OME96207.1, OME96208.1, OME96209.1, YqfC, OME96211.1, OME96212.1, OME96213.1, ybeY, OME96215.1, Cdd, era, OME96218.1, recO, glyQ, glyS, OME96222.1, OME96224.1, OME96225.1
Mixed, incl. glycyl-tRNA aminoacylation, and Ribosome biogenesis: OME96207.1, OME96208.1, OME96209.1, YqfC, OME96211.1, OME96212.1, OME96213.1, ybeY, OME96215.1, Cdd, era, OME96218.1, recO, glyQ, glyS, OME96222.1, OME96224.1, OME96225.1
Mixed, incl. Ribosome biogenesis, and AAA domain: OME96207.1, OME96208.1, OME96209.1, YqfC, OME96211.1, OME96212.1, OME96213.1, ybeY, OME96215.1, Cdd, era, OME96218.1, recO
Mixed, incl. AAA domain, and K Homology domain, type 2: OME96212.1, ybeY, OME96215.1, Cdd, era, recO
glycyl-tRNA aminoacylation, and DUF34/NIF3 superfamily: glyQ, glyS, OME96222.1, OME96224.1, OME96225.1
Mixed, incl. Double-strand break repair via homologous recombination, and Rad50/SbcC-type AAA domain: addB, addA, sbcD, OME96203.1, OME96204.1, OME96206.1
Regulation of cell shape, and Penicillin-binding protein, transpeptidase: OME96075.1, mraZ, rsmH, OME96257.1, OME96258.1, OME96259.1, murE, murF, mraY, murD, SpoVE, murG, murB, murA, divIB, ftsA, ftsZ, OME96339.1, FtsW, OME96454.1, OME96680.1, OME96793.1, mraY-2, BK123_06595, BK123_06605, OME94773.1, OME95354.1, OME95355.1, vanB, murB-2, OME95289.1, OME93553.1, OME93791.1, OME93792.1, OME93793.1, Ald, murC, OME91574.1, OME91575.1, OME91583.1, murA-2, OME91701.1, uppP-2, Alr, uppP-3, OME90330.1, OME89488.1, OME89680.1, OME89759.1, ddl, OME88957.1, ddl-2, uppP-4, OME87043.1, murA-3, OME86540.1
Cell cycle, and Penicillin-binding protein, transpeptidase: OME96075.1, mraZ, rsmH, OME96257.1, OME96258.1, OME96259.1, murE, murF, mraY, murD, SpoVE, murG, murB, murA, divIB, ftsA, ftsZ, OME96339.1, FtsW, OME96454.1, OME96680.1, OME96793.1, mraY-2, OME94773.1, murB-2, OME95289.1, OME93553.1, OME93791.1, OME93792.1, OME93793.1, murC, OME91574.1, OME91575.1, OME91583.1, murA-2, OME91701.1, uppP-2, Alr, uppP-3, OME90330.1, OME89488.1, OME89680.1, OME89759.1, ddl, OME88957.1, ddl-2, uppP-4, OME87043.1, murA-3, OME86540.1
Cell cycle, and Penicillin-binding protein, transpeptidase: OME96075.1, mraZ, rsmH, OME96257.1, OME96258.1, OME96259.1, murE, murF, mraY, murD, SpoVE, murG, murB, murA, divIB, ftsA, ftsZ, OME96339.1, FtsW, OME96454.1, OME96680.1, OME96793.1, OME94773.1, murB-2, OME95289.1, OME93553.1, murC, OME91574.1, OME91575.1, OME91583.1, murA-2, OME91701.1, Alr, OME90330.1, OME89488.1, OME89680.1, OME89759.1, ddl, OME88957.1, ddl-2, OME87043.1, murA-3, OME86540.1
Cell cycle, and Cell cycle protein: OME96075.1, mraZ, rsmH, OME96257.1, OME96258.1, OME96259.1, murE, murF, mraY, murD, SpoVE, murG, murB, murA, divIB, ftsA, ftsZ, FtsW, OME96454.1, OME96793.1, OME94773.1, murB-2, murC, OME91574.1, OME91575.1, OME91583.1, murA-2, OME91701.1, Alr, OME90330.1, OME89488.1, OME89680.1, OME89759.1, ddl, ddl-2, murA-3
Mixed, incl. Cell division site, and Penicillin-binding protein, transpeptidase: OME96075.1, mraZ, rsmH, OME96257.1, OME96258.1, OME96259.1, murE, murF, mraY, murD, SpoVE, murG, murB, divIB, ftsA, ftsZ, FtsW, OME96793.1, OME94773.1, murC, OME91574.1, OME91575.1, OME91701.1, OME90330.1, OME89488.1, OME89680.1, OME89759.1, ddl
Cell shape, and Reproductive process: OME96075.1, mraZ, rsmH, OME96257.1, OME96258.1, OME96259.1, murE, murF, mraY, murD, SpoVE, murG, murB, divIB, ftsA, ftsZ, FtsW, murC, ddl
Mixed, incl. Mur ligase, central, and PASTA domain: mraZ, rsmH, OME96257.1, OME96258.1, OME96259.1, murE, murF, mraY, murD, SpoVE, murG
Mur ligase, central, and Lipid glycosylation: murE, murF, mraY, murD, murG
Mixed, incl. RimK-like ATP-grasp domain, and UDP-N-acetylmuramate dehydrogenase activity: OME96075.1, murB, FtsW, murC, ddl
Ribosome: rpsD, ndk, rpsO, rpsB, rpsP, OME88561.1, rpsI, rplM, rpsM, infA, OME87761.1, secY, rplO, rpmD, rpsE, rplR, rplF, rpsH, rpsN, rplE, rplX, rplN, rpsQ, rpmC, rplP, rpsC, rplV, rpsS, rplB, rplW, rplD-2, rplC, rpsJ, fusA, rpsG, rpsL, OME87721.1, rpsF, rpsN-2
Penicillin-binding protein, transpeptidase, and Cell cycle, FtsW / RodA / SpoVE, conserved site: OME96793.1, OME91574.1, OME91575.1, OME91701.1, OME90330.1, OME89488.1, OME89680.1
Ribosome: rpsD, rpsO, rpsB, OME88561.1, rplM, rpsM, infA, OME87761.1, secY, rplO, rpmD, rplR, rplF, rpsH, rplE, rplX, rplN, rpsQ, rpmC, rplP, rpsC, rplV, rpsS, rplB, rplW, rplD-2, rplC, fusA, rpsG, rpsL, OME87721.1, rpsN-2
UDP-N-acetylgalactosamine metabolic process, and O-Antigen nucleotide sugar biosynthesis: murA, OME96454.1, OME91583.1, murA-2, murA-3
Ami_3: OME96680.1, OME93553.1, OME88957.1, OME87043.1, OME86540.1
Ribosome: rpsD, rpsO, rpsB, rplM, rpsM, infA, OME87761.1, secY, rplO, rpmD, rplR, rplF, rpsH, rplE, rplX, rplN, rpsQ, rpmC, rplP, rpsC, rplV, rpsS, rplB, rplW, rplC, rpsG, rpsL
Alanine metabolic process, and D-ala D-ala ligase C-terminus: BK123_06595, OME95354.1, OME95355.1, vanB, Ald
Small ribosomal subunit, and rRNA-binding: rpsD, rpsO, rpsB, rpsM, infA, rpsH, rplE, rplN, rpsQ, rpsC, rpsS, rplB, rpsG, rpsL
Mixed, incl. Pyridoxal phosphate homeostasis protein, and DivIVA family: OME96273.1, OME96274.1, sepF, OME96276.1, OME96277.1, OME96278.1, OME94760.1, OME94761.1, OME94762.1, OME95351.1
Small ribosomal subunit, and Ribosomal protein S13-like, H2TH: rpsD, rpsO, rpsB, rpsM, rpsQ, rpsG, rpsL
Mixed, incl. Adenosine deaminase activity, and Pyridoxal phosphate homeostasis protein: OME96273.1, OME96274.1, sepF, OME96276.1, OME96277.1
Mostly uncharacterized, incl. Cell morphogenesis, and Peptidase family M50: valS, OME93101.1, OME93103.1, OME93104.1, OME93105.1, OME93106.1, OME93107.1, MreC, MreD, minC, minD, OME93112.1, OME93113.1, OME93116.1, OME93118.1, obg, OME93120.1, OME93121.1, OME93122.1, OME87724.1
Mixed, incl. Cell morphogenesis, and Peptidase family M50: OME93105.1, OME93106.1, OME93107.1, MreC, MreD, minC, minD, OME93112.1, OME93113.1, OME93116.1
Cell morphogenesis, and ATP binding protein MinD/FleN: OME93107.1, MreC, MreD, minC, minD
